Mitochondrial fatty acid beta-oxidation in Catharus ustulatus

Class: Lipid metabolism. Proteins placed by automatic annotation (unreviewed entries).

Member: long-chain-acyl-CoA dehydrogenase (EC 1.3.8.8). Genes: ACADL (A0A8C3UNZ2)
  hexanoyl-CoA + oxidized [electron-transfer flavoprotein] + H(+) = (2E)-hexenoyl-CoA + reduced [electron-transfer flavoprotein] [RHEA:43464]
  oxidized [electron-transfer flavoprotein] + hexadecanoyl-CoA + H(+) = (2E)-hexadecenoyl-CoA + reduced [electron-transfer flavoprotein] [RHEA:43448]
  tetradecanoyl-CoA + oxidized [electron-transfer flavoprotein] + H(+) = (2E)-tetradecenoyl-CoA + reduced [electron-transfer flavoprotein] [RHEA:47316]
  dodecanoyl-CoA + oxidized [electron-transfer flavoprotein] + H(+) = (2E)-dodecenoyl-CoA + reduced [electron-transfer flavoprotein] [RHEA:47296]
  decanoyl-CoA + oxidized [electron-transfer flavoprotein] + H(+) = (2E)-decenoyl-CoA + reduced [electron-transfer flavoprotein] [RHEA:48176]
  octanoyl-CoA + oxidized [electron-transfer flavoprotein] + H(+) = (2E)-octenoyl-CoA + reduced [electron-transfer flavoprotein] [RHEA:48180]
  a long-chain 2,3-saturated fatty acyl-CoA + oxidized [electron-transfer flavoprotein] + H(+) = a long-chain (2E)-enoyl-CoA + reduced [electron-transfer flavoprotein] [RHEA:17721]
  octadecanoyl-CoA + oxidized [electron-transfer flavoprotein] + H(+) = (2E)-octadecenoyl-CoA + reduced [electron-transfer flavoprotein] [RHEA:47240]
  oxidized [electron-transfer flavoprotein] + (9Z)-octadecenoyl-CoA + H(+) = (2E,9Z)-octadecadienoyl-CoA + reduced [electron-transfer flavoprotein] [RHEA:47300]
  eicosanoyl-CoA + oxidized [electron-transfer flavoprotein] + H(+) = (2E)-eicosenoyl-CoA + reduced [electron-transfer flavoprotein] [RHEA:47236]
  docosanoyl-CoA + oxidized [electron-transfer flavoprotein] + H(+) = (2E)-docosenoyl-CoA + reduced [electron-transfer flavoprotein] [RHEA:47228]
  (5Z)-tetradecenoyl-CoA + oxidized [electron-transfer flavoprotein] + H(+) = (2E,5Z)-tetradecadienoyl-CoA + reduced [electron-transfer flavoprotein] [RHEA:47448]
  tetracosanoyl-CoA + oxidized [electron-transfer flavoprotein] + H(+) = (2E)-tetracosenoyl-CoA + reduced [electron-transfer flavoprotein] [RHEA:47232]
Member: medium-chain acyl-CoA dehydrogenase (EC 1.3.8.7). Genes: ACADM (A0A8C3TJF8), LOC117011476 (A0A8C3UH29)
  hexanoyl-CoA + oxidized [electron-transfer flavoprotein] + H(+) = (2E)-hexenoyl-CoA + reduced [electron-transfer flavoprotein] [RHEA:43464]
  tetradecanoyl-CoA + oxidized [electron-transfer flavoprotein] + H(+) = (2E)-tetradecenoyl-CoA + reduced [electron-transfer flavoprotein] [RHEA:47316]
  oxidized [electron-transfer flavoprotein] + hexadecanoyl-CoA + H(+) = (2E)-hexadecenoyl-CoA + reduced [electron-transfer flavoprotein] [RHEA:43448]
  dodecanoyl-CoA + oxidized [electron-transfer flavoprotein] + H(+) = (2E)-dodecenoyl-CoA + reduced [electron-transfer flavoprotein] [RHEA:47296]
  a medium-chain 2,3-saturated fatty acyl-CoA + oxidized [electron-transfer flavoprotein] + H(+) = a medium-chain (2E)-enoyl-CoA + reduced [electron-transfer flavoprotein] [RHEA:14477]
  pentanoyl-CoA + oxidized [electron-transfer flavoprotein] + H(+) = (2E)-pentenoyl-CoA + reduced [electron-transfer flavoprotein] [RHEA:43456]
  decanoyl-CoA + oxidized [electron-transfer flavoprotein] + H(+) = (2E)-decenoyl-CoA + reduced [electron-transfer flavoprotein] [RHEA:48176]
  octanoyl-CoA + oxidized [electron-transfer flavoprotein] + H(+) = (2E)-octenoyl-CoA + reduced [electron-transfer flavoprotein] [RHEA:48180]
Member: long-chain-acyl-CoA dehydrogenase (EC 1.3.8.8). Genes: ACADL (A0A8C3UP03)
  hexanoyl-CoA + oxidized [electron-transfer flavoprotein] + H(+) = (2E)-hexenoyl-CoA + reduced [electron-transfer flavoprotein] [RHEA:43464]
  tetradecanoyl-CoA + oxidized [electron-transfer flavoprotein] + H(+) = (2E)-tetradecenoyl-CoA + reduced [electron-transfer flavoprotein] [RHEA:47316]
  oxidized [electron-transfer flavoprotein] + hexadecanoyl-CoA + H(+) = (2E)-hexadecenoyl-CoA + reduced [electron-transfer flavoprotein] [RHEA:43448]
  dodecanoyl-CoA + oxidized [electron-transfer flavoprotein] + H(+) = (2E)-dodecenoyl-CoA + reduced [electron-transfer flavoprotein] [RHEA:47296]
  decanoyl-CoA + oxidized [electron-transfer flavoprotein] + H(+) = (2E)-decenoyl-CoA + reduced [electron-transfer flavoprotein] [RHEA:48176]
  octanoyl-CoA + oxidized [electron-transfer flavoprotein] + H(+) = (2E)-octenoyl-CoA + reduced [electron-transfer flavoprotein] [RHEA:48180]
  a long-chain 2,3-saturated fatty acyl-CoA + oxidized [electron-transfer flavoprotein] + H(+) = a long-chain (2E)-enoyl-CoA + reduced [electron-transfer flavoprotein] [RHEA:17721]
  oxidized [electron-transfer flavoprotein] + (9Z)-octadecenoyl-CoA + H(+) = (2E,9Z)-octadecadienoyl-CoA + reduced [electron-transfer flavoprotein] [RHEA:47300]
  octadecanoyl-CoA + oxidized [electron-transfer flavoprotein] + H(+) = (2E)-octadecenoyl-CoA + reduced [electron-transfer flavoprotein] [RHEA:47240]
  eicosanoyl-CoA + oxidized [electron-transfer flavoprotein] + H(+) = (2E)-eicosenoyl-CoA + reduced [electron-transfer flavoprotein] [RHEA:47236]
  docosanoyl-CoA + oxidized [electron-transfer flavoprotein] + H(+) = (2E)-docosenoyl-CoA + reduced [electron-transfer flavoprotein] [RHEA:47228]
  (5Z)-tetradecenoyl-CoA + oxidized [electron-transfer flavoprotein] + H(+) = (2E,5Z)-tetradecadienoyl-CoA + reduced [electron-transfer flavoprotein] [RHEA:47448]
  tetracosanoyl-CoA + oxidized [electron-transfer flavoprotein] + H(+) = (2E)-tetracosenoyl-CoA + reduced [electron-transfer flavoprotein] [RHEA:47232]
